L-serine biosynthesis in Mucilaginibacter achroorhodeus

Class: Amino-acid biosynthesis. Proteins placed by automatic annotation (unreviewed entries).

Sub-pathway: L-serine from 3-phospho-D-glycerate
Step 2 of 3: phosphoserine transaminase (EC 2.6.1.52). Genes: serC (FPZ42_10850, A0A563U443)
  O-phospho-L-serine + 2-oxoglutarate = 3-phosphooxypyruvate + L-glutamate [RHEA:14329]
  4-(phosphooxy)-L-threonine + 2-oxoglutarate = (R)-3-hydroxy-2-oxo-4-phosphooxybutanoate + L-glutamate [RHEA:16573]
